Organism: Arcobacter acticola. Proteins placed by automatic annotation (unreviewed entries).

Sub-pathway: acetyl-CoA from acetate
Step 1 of 2: acetate kinase (EC 2.7.2.1). Genes: ackA1 (AACT_0744, A0A6M8EF21), ackA2 (AACT_0746, A0A6M8EH66)
  acetate + ATP = acetyl phosphate + ADP [RHEA:11352]

Pathway: acetyl-CoA biosynthesis (metabolic intermediate biosynthesis) in Arcobacter acticola.
